Pathway: Porphyrin metabolism - Bordetella avium
KEGG pathway bav00860
Organism: Bordetella avium (Prokaryotes > Bacteria > Betaproteobacteria > Bordetella)
The steps and any description are KEGG's general ones. This genome's genes are matched to them by orthology.
Class: Metabolism > Metabolism of cofactors and vitamins

Porphyrins are a group of chemical compounds with the backbone ring structure consisting of four linked pyrrole units. Metal complexes of porphyrins, as well as those of corrinoids with the one-carbon shorter ring structure, play important biological roles. They include iron-containing heme, magnesium-containing chlorophyll, nickel-containing coenzyme F430 and cobalt-containing cobamide (such as vitamin B12 coenzyme) as shown in this map.

[Heme biosynthesis, plants and bacteria, glutamate => heme (module M00121, complete in this genome)]
1) L-Glutamate => L-Glutamyl-tRNA(Glu). tRNA(Glu) + L-Glutamate + ATP <=> L-Glutamyl-tRNA(Glu) + Diphosphate + AMP (R05578, EC 6.1.1.17). Catalysed by glutamyl-tRNA synthetase: gltX (BAV2977).
2) L-Glutamyl-tRNA(Glu) => (S)-4-Amino-5-oxopentanoate. L-Glutamyl-tRNA(Glu) + NADPH + H+ <=> (S)-4-Amino-5-oxopentanoate + tRNA(Glu) + NADP+ (R04109, EC 1.2.1.70). Catalysed by glutamyl-tRNA reductase: hemA (BAV0296).
3) (S)-4-Amino-5-oxopentanoate => 5-Aminolevulinate. 5-Aminolevulinate <=> (S)-4-Amino-5-oxopentanoate (R02272, EC 5.4.3.8). Catalysed by glutamate-1-semialdehyde 2,1-aminomutase: hemL (BAV3016).
4) 5-Aminolevulinate => Porphobilinogen. 2 5-Aminolevulinate <=> Porphobilinogen + 2 H2O (R00036, EC 4.2.1.24). Catalysed by porphobilinogen synthase: hemB (BAV0065).
5) Porphobilinogen => Hydroxymethylbilane. 4 Porphobilinogen + H2O <=> Hydroxymethylbilane + 4 Ammonia (R00084, EC 2.5.1.61). Catalysed by hydroxymethylbilane synthase: hemC (BAV2300).
6) Hydroxymethylbilane => Uroporphyrinogen III. Hydroxymethylbilane <=> Uroporphyrinogen III + H2O (R03165, EC 4.2.1.75). Catalysed by uroporphyrinogen-III synthase: hemD (BAV2299).
7) Uroporphyrinogen III => Coproporphyrinogen III. Uroporphyrinogen III <=> Coproporphyrinogen III + 4 CO2 (R03197, EC 4.1.1.37). Catalysed by uroporphyrinogen decarboxylase: hemE (BAV3211).
8) Coproporphyrinogen III => Protoporphyrinogen IX. Coproporphyrinogen III + Oxygen <=> Protoporphyrinogen IX + 2 CO2 + 2 H2O (R03220, EC 1.3.3.3). Catalysed by coproporphyrinogen III oxidase: hemF (BAV2209). Alternatively: Coproporphyrinogen III + 2 S-Adenosyl-L-methionine <=> Protoporphyrinogen IX + 2 CO2 + 2 L-Methionine + 2 5'-Deoxyadenosine (R06895, EC 1.3.98.3). Catalysed by oxygen-independent coproporphyrinogen III oxidase: hemN (BAV1391).
9) Protoporphyrinogen IX => Protoporphyrin. Protoporphyrinogen IX + 3 Acceptor <=> Protoporphyrin + 3 Reduced acceptor (R12605, EC 1.3.99.-). Catalysed by protoporphyrinogen IX oxidase: BAV1177, BAV3053.
10) Protoporphyrin => Heme. Protoporphyrin + Fe2+ <=> Heme + 2 H+ (R00310, EC 4.98.1.1). Catalysed by protoporphyrin/coproporphyrin ferrochelatase: hemH (BAV2720).

[Siroheme biosynthesis, glutamyl-tRNA => siroheme (module M00846, complete in this genome)]
1) L-Glutamyl-tRNA(Glu) => (S)-4-Amino-5-oxopentanoate. Reaction R04109 (hemA), as in step 2 of module M00121.
2) (S)-4-Amino-5-oxopentanoate => 5-Aminolevulinate. Reaction R02272 (hemL), as in step 3 of module M00121.
3) 5-Aminolevulinate => Porphobilinogen. Reaction R00036 (hemB), as in step 4 of module M00121.
4) Porphobilinogen => Hydroxymethylbilane. Reaction R00084 (hemC), as in step 5 of module M00121.
5) Hydroxymethylbilane => Uroporphyrinogen III. Reaction R03165 (hemD), as in step 6 of module M00121.
6) Uroporphyrinogen III => Precorrin 2. 2 S-Adenosyl-L-methionine + Uroporphyrinogen III <=> 2 S-Adenosyl-L-homocysteine + Precorrin 2 (R03194, EC 2.1.1.107). Catalysed by uroporphyrin-III C-methyltransferase / precorrin-2 dehydrogenase / sirohydrochlorin ferrochelatase: cysG (BAV0848); uroporphyrin-III C-methyltransferase: hemX (BAV2298).
7) Precorrin 2 => Sirohydrochlorin. Precorrin 2 + NAD+ <=> Sirohydrochlorin + NADH + H+ (R03947, EC 1.3.1.76). Catalysed by uroporphyrin-III C-methyltransferase / precorrin-2 dehydrogenase / sirohydrochlorin ferrochelatase: cysG.
8) Sirohydrochlorin => Siroheme. Siroheme + 2 H+ <=> Fe2+ + Sirohydrochlorin (R02864, EC 4.99.1.4). Catalysed by uroporphyrin-III C-methyltransferase / precorrin-2 dehydrogenase / sirohydrochlorin ferrochelatase: cysG.

[Further reactions]
Cob(II)yrinate a,c diamide => Adenosyl cobyrinate a,c diamide. 2 ATP + 2 Cob(II)yrinate a,c diamide + [Reduced NADPH---hemoprotein reductase] <=> 2 Triphosphate + 2 Adenosyl cobyrinate a,c diamide + [Oxidized NADPH---hemoprotein reductase] (R12184, EC 2.5.1.17). Catalysed by cob(I)alamin adenosyltransferase: meaD (BAV0140).
Coproporphyrin III => Fe-coproporphyrin III. Fe-coproporphyrin III + 2 H+ <=> Coproporphyrin III + Fe2+ (R11329, EC 4.99.1.9). Catalysed by protoporphyrin/coproporphyrin ferrochelatase: hemH.
Cob(I)yrinate a,c diamide => Adenosyl cobyrinate a,c diamide. Cob(I)yrinate a,c diamide + ATP <=> Adenosyl cobyrinate a,c diamide + Triphosphate (R05220, EC 2.5.1.17). Catalysed by cob(I)alamin adenosyltransferase: meaD.
Uroporphyrinogen I => Coproporphyrinogen I. Uroporphyrinogen I <=> Coproporphyrinogen I + 4 CO2 (R04972, EC 4.1.1.37). Catalysed by uroporphyrinogen decarboxylase: hemE.
Fe2+ => Fe3+. Oxygen + 4 Fe2+ + 4 H+ <=> 4 Fe3+ + 2 H2O (R00078, EC 1.16.3.1). Catalysed by bacterioferritin: bfr (BAV3347).
Heme => Heme O. Heme + H2O + trans,trans-Farnesyl diphosphate <=> Heme O + Diphosphate (R07411, EC 2.5.1.141). Catalysed by heme o synthase: cyoE (BAV3280).
Heme O => Heme A. Heme O + H2O + 2 Acceptor <=> Heme A + 2 Reduced acceptor (R07412, EC 1.17.99.9). Catalysed by heme a synthase: BAV3281.
Cob(I)alamin => Cobamide coenzyme. ATP + Cob(I)alamin <=> Triphosphate + Cobamide coenzyme (R01492, EC 2.5.1.17). Catalysed by cob(I)alamin adenosyltransferase: meaD.
Cobinamide => Adenosyl cobinamide. ATP + Cobinamide <=> Triphosphate + Adenosyl cobinamide (R07268, EC 2.5.1.17). Catalysed by cob(I)alamin adenosyltransferase: meaD.

[Compounds on the reference map, across all species]
L-Glutamate; Heme; Glycine; L-Threonine; Cobamide coenzyme; 5-Aminolevulinate; Bilirubin; Biliverdin; Cytochrome c; Cob(II)alamin; Siroheme; Cob(I)alamin; Porphobilinogen; Aquacob(III)alamin; Hydroxymethylbilane; Uroporphyrinogen III; Protoporphyrinogen IX; Hemoglobin; Chlorophyllide; Protoporphyrin; Precorrin 2; Uroporphyrin III; 4,5-Dioxopentanoate; Cyanocobalamin; Protochlorophyllide; L-Glutamyl-tRNA(Glu); Transferrin[Fe(II)]2; Dimethylbenzimidazole; Transferrin[Fe(III)]2; (R)-1-Aminopropan-2-ol; Coproporphyrinogen III; Aminoimidazole ribotide; Magnesium protoporphyrin; (S)-4-Amino-5-oxopentanoate; D-1-Aminopropan-2-ol O-phosphate; Magnesium protoporphyrin monomethyl ester; N1-(5-Phospho-alpha-D-ribosyl)-5,6-dimethylbenzimidazole; Chlorophyll a; Chlorophyll b; Uroporphyrinogen I; Uroporphyrin I; Coproporphyrinogen I; Coproporphyrin I; Coproporphyrin III; Precorrin 3A; Cobyrinate; Cobinamide; alpha-Ribazole; Coenzyme F430; Sirohydrochlorin; Apoferritin; Apotransferrin; Oxyhemoglobin; Myoglobin; Cytochrome a; Catalase; Peroxidase; (3Z)-Phycocyanobilin; Bilirubin beta-diglucuronide; L-Urobilinogen; I-Urobilinogen; D-Urobilinogen; L-Urobilin; Urobilin; D-Urobilin; Pheophytin a; Bacteriopheophytin; (3Z)-Phycoerythrobilin; (3Z)-Phytochromobilin; Precorrin 6Y; Precorrin 6X; Hydrogenobyrinate; Precorrin 3B; Precorrin 4; Precorrin 8X; Precorrin 5; Hydrogenobyrinate a,c diamide; Cob(II)yrinate a,c diamide; Cob(I)yrinate a,c diamide; Adenosyl cobyrinate a,c diamide; Adenosyl cobyrinate hexaamide; Adenosyl cobinamide; Adenosyl cobinamide phosphate; Adenosine-GDP-cobinamide; Bacteriochlorophyll a; Bacteriochlorophyll b; Cobalt-sirohydrochlorin; Cobalt-precorrin 4; Cobalt-precorrin 6; Cobalt-dihydro-precorrin 6; Cobalt-precorrin 8; 15,16-Dihydrobiliverdin; 13(1)-Hydroxy-magnesium-protoporphyrin IX 13-monomethyl ester; 13(1)-Oxo-magnesium-protoporphyrin IX 13-monomethyl ester; Divinylprotochlorophyllide; Divinyl chlorophyllide a; Divinylchlorophyll a; Zn-Bacteriochlorophyll a; L-Threonine O-3-phosphate; Fe2+; Fe3+; Heme A; Heme O; Cobalt-precorrin 5A; Cobalt-precorrin 5B; Cobalt-precorrin 7; 7(1)-Hydroxychlorophyllide a; Chlorophyllide b; Cobalt-factor III; Pheophorbide a; Red chlorophyll catabolite; Pyropheophorbide a; Primary fluorescent chlorophyll catabolite; 7(1)-Hydroxychlorophyll a; 3-Vinylbacteriochlorophyllide a; 3-Hydroxyethylbacteriochlorophyllide a; 3-Hydroxyethylchlorophyllide a; Bacteriochlorophyllide a; Bacteriochlorophyllide b; 8-Ethyl-12-methyl-3-vinylbacteriochlorophyllide d; Bacteriochlorophyllide d; Bacteriochlorophyllide c; Bacteriochlorophyll d; Bacteriochlorophyll c; Ferritin; 5-Oxo-delta-bilirubin; Geranylgeranyl bacteriochlorophyllide a; Fe-coproporphyrin III; 8,12-Diethyl-3-vinylbacteriochlorophyllide d; 12-Ethyl-8-propyl-3-vinylbacteriochlorophyllide d; 12-Ethyl-8-isobutyl-3-vinylbacteriochlorophyllide d; 8-Ethyl-12-methylbacteriochlorophyllide d; 8,12-Diethylbacteriochlorophyllide d; 12-Ethyl-8-propylbacteriochlorophyllide d; 12-Ethyl-8-isobutylbacteriochlorophyllide d; Geranylgeranyl bacteriochlorophyllide b; Nickel-sirohydrochlorin; Nickel-sirohydrochlorin a,c-diamide; 15,17(3)-Seco-F430-17(3)-acid; Bacteriochlorophyllide e; Biliverdin-IX-delta; Biliverdin-IX-beta; 5-Hydroxybenzimidazole; 12,18-Didecarboxysiroheme; Dihydro-heme d1; Heme d1; 5-Methoxybenzimidazole; 5-Methoxy-6-methylbenzimidazole

[Modules complete in this genome]
Heme biosynthesis, plants and bacteria, glutamate => heme (M00121)
Siroheme biosynthesis, glutamyl-tRNA => siroheme (M00846)

[Related pathways]
Purine metabolism; Alanine, aspartate and glutamate metabolism; Glycine, serine and threonine metabolism; Riboflavin metabolism
